Carbohydrate-active enzymes of one genome, by CAZy family (locus or protein name [GenBank protein]).
Glycoside Hydrolases (GH) in 34 proteins; GlycosylTransferases (GT) in 20 proteins; Carbohydrate Esterases (CE) in 3 proteins; Carbohydrate-Binding Modules (CBM) in 16 proteins

GH1
  AUC44_01310 [ALW87698.1]
  AUC44_14860 [ALW90016.1]
GH3
  AUC44_06985 [ALW90340.1]
  AUC44_01295 (fragment) [ALW87696.1]
GH13
  AUC44_02855 [ALW87966.1]
  AUC44_12270 [ALW89577.1]
  AUC44_11745 [ALW89487.1]
  AUC44_10745 [ALW89314.1]
  AUC44_11290 [ALW89405.1]
  AUC44_02880 [ALW87971.1]
  AUC44_11930 [ALW89516.1]
  AUC44_07435 [ALW88746.1]
GH13+CBM20
  AUC44_11800 (fragment) [ALW90439.1]
GH16
  AUC44_06990 [ALW88671.1]
GH16+CBM4+CBM4
  AUC44_10250 [ALW89234.1]
GH20
  AUC44_06970 [ALW88668.1]
GH26
  AUC44_15795 [ALW90170.1]
  AUC44_06995 [ALW88672.1]
GH31
  AUC44_01500 [ALW87733.1]
GH32
  AUC44_01400 [ALW87715.1]
GH36
  AUC44_08740 [ALW88964.1]
GH42
  AUC44_08735 [ALW88963.1]
GH43+CBM91
  AUC44_01305 [ALW90228.1]
GH68
  AUC44_09710 [ALW89133.1]
GH77
  AUC44_08630 [ALW88946.1]
GH108
  AUC44_12455 [ALW89606.1]
  AUC44_02310 [ALW87873.1]
GH133
  AUC44_04555 [ALW88254.1]
GHnc
  AUC44_01315 [ALW87699.1]
GT2
  AUC44_07000 [ALW88673.1]
  AUC44_13890 [ALW90485.1]
  AUC44_04515 [ALW88247.1]
  AUC44_06810 [ALW88643.1]
GT4
  AUC44_07440 [ALW88747.1]
  AUC44_14020 [ALW89870.1]
  AUC44_10090 [ALW90398.1]
  AUC44_10085 [ALW89205.1]
  AUC44_04510 [ALW88246.1]
  AUC44_02490 [ALW87907.1]
GT5
  AUC44_10830 [ALW89327.1]
GT26
  AUC44_06430 [ALW88573.1]
GT28
  AUC44_09675 [ALW89128.1]
GT35
  AUC44_10860 [ALW89331.1]
GT51
  AUC44_09060 [ALW89020.1]
  AUC44_14765 [ALW89999.1]
  AUC44_05280 [ALW90308.1]
GT119
  AUC44_14315 [ALW89919.1]
  AUC44_05665 [ALW88443.1]
GT121
  AUC44_14975 [ALW90505.1]
CE4
  AUC44_08150 (fragment) [ALW88867.1]
  AUC44_08155 (fragment) [ALW88868.1]
CE14
  AUC44_08010 [ALW88846.1]
CBM41+CBM41+CBM41+CBM48+GH13
  AUC44_08920 [ALW88995.1]
CBM48+GH13
  AUC44_02790 [ALW87956.1]
  AUC44_11740 [ALW90436.1]
CBM50
  AUC44_09770 [ALW89145.1]
  AUC44_09750 [ALW89141.1]
  AUC44_05660 [ALW88442.1]
  AUC44_06755 [ALW88633.1]
CBM50+CBM50
  AUC44_00195 [ALW90210.1]
  AUC44_13610 [ALW90475.1]
CBM50+CBM50+CBM50
  AUC44_10935 [ALW89345.1]
CBM50+GHnc
  AUC44_07950 [ALW88837.1]
CBMnc+GH13
  AUC44_11390 [ALW89424.1]

The entry described above is Deinococcus actinosclerus BM2.